Organism: Digitaria exilis
Source: MapMan bin assignment (PLAZA 5.0)

Genes assigned to this bin (3):
- Dexi1A01G0015830
- Dexi1B01G0014750
- Dexi1B01G0014760

MapMan bin: Solute transport > carrier-mediated transport > BART superfamily > BASS family > small solute transporter (BASS)
Identifier: 24.2.5.1.2
Parent bin: Solute transport > carrier-mediated transport > BART superfamily > BASS family
